Chromatin organisation > post-translational histone modification > histone lysine methylation > COMPASS histone trimethylation complex > auxiliary component S2Lb
Spirodela polyrhiza, MapMan bin assignment (PLAZA 5.0)

Identifier: 12.3.3.1.4
Parent bin: Chromatin organisation > post-translational histone modification > histone lysine methylation > COMPASS histone trimethylation complex

Genes assigned to this bin (1):
- Spipo16G0020800
